Predicted complex ARMC1-HSPBP1
Organism: Homo sapiens
Complex Portal accession: CPX-12323

Components:
1. ARMC1 (Armadillo repeat-containing protein 1, UniProt Q9NVT9)
2. HSPBP1 (Hsp70-binding protein 1, UniProt Q9NZL4)

hu.MAP: huMAP3_08825.1
Evidence: machine learning method evidence used in automatic assertion (ECO:0008004)